Pentose phosphate pathway in Gluconacetobacter takamatsuzukensis

Class: Carbohydrate degradation. Proteins placed by automatic annotation (unreviewed entries).

Sub-pathway: D-ribose 5-phosphate from D-ribulose 5-phosphate (non-oxidative stage)
Step 1 of 1: ribose-5-phosphate isomerase (EC 5.3.1.6). Genes: rpiA (HLH27_10150, A0A7W4PSX3)
  aldehydo-D-ribose 5-phosphate = D-ribulose 5-phosphate [RHEA:14657]

Sub-pathway: D-glyceraldehyde 3-phosphate and beta-D-fructose 6-phosphate from D-ribose 5-phosphate and D-xylulose 5-phosphate (non-oxidative stage)
Step 2 of 3: transaldolase (EC 2.2.1.2). Genes: tal (HLH27_10120, A0A7W4KEF0)
  D-sedoheptulose 7-phosphate + D-glyceraldehyde 3-phosphate = D-erythrose 4-phosphate + beta-D-fructose 6-phosphate [RHEA:17053]

Sub-pathway: D-ribulose 5-phosphate from D-glucose 6-phosphate (oxidative stage)
Step 1 of 3: glucose-6-phosphate dehydrogenase (NADP(+)) (EC 1.1.1.49); glucose-6-phosphate dehydrogenase [NAD(P)(+)] (EC 1.1.1.363). Genes: zwf (HLH27_03020, A0A7W4KBQ8), zwf (HLH27_10130, A0A7W4PP84), zwf (HLH27_08135, A0A7W4PP97)
  D-glucose 6-phosphate + NADP(+) = 6-phospho-D-glucono-1,5-lactone + NADPH + H(+) [RHEA:15841]
Step 2 of 3: 6-phosphogluconolactonase (EC 3.1.1.31). Genes: pgl (HLH27_10145, A0A7W4PPF6)
  6-phospho-D-glucono-1,5-lactone + H2O = 6-phospho-D-gluconate + H(+) [RHEA:12556]

Not placed at a step:
Other members. Genes: gnd (HLH27_10125, A0A7W4KED0)
